Organism: Desulfocurvibacter africanus subsp. africanus str. Walvis Bay. Proteins placed by automatic annotation (unreviewed entries).

Member: D-alanine--D-alanine ligase (EC 6.3.2.4). Genes: ddl (Desaf_0137, F3YVA5)
  2 D-alanine + ATP = D-alanyl-D-alanine + ADP + phosphate + H(+) [RHEA:11224]
Member: UDP-N-acetylmuramate dehydrogenase (EC 1.3.1.98). Genes: murB (Desaf_3406, F3YWW8)
  UDP-N-acetyl-alpha-D-muramate + NADP(+) = UDP-N-acetyl-3-O-(1-carboxyvinyl)-alpha-D-glucosamine + NADPH + H(+) [RHEA:12248]
Member: glutamate racemase (EC 5.1.1.3). Genes: murI (Desaf_3615, F3YYR6)
  L-glutamate = D-glutamate [RHEA:12813]
Member: UDP-N-acetylmuramoyl-L-alanine--D-glutamate ligase (EC 6.3.2.9). Genes: murD (Desaf_3410, F3YWX2)
  UDP-N-acetyl-alpha-D-muramoyl-L-alanine + D-glutamate + ATP = UDP-N-acetyl-alpha-D-muramoyl-L-alanyl-D-glutamate + ADP + phosphate + H(+) [RHEA:16429]
Member: UDP-N-acetylglucosamine 1-carboxyvinyltransferase (EC 2.5.1.7). Genes: murA (Desaf_0070, F3YTQ2)
  phosphoenolpyruvate + UDP-N-acetyl-alpha-D-glucosamine = UDP-N-acetyl-3-O-(1-carboxyvinyl)-alpha-D-glucosamine + phosphate [RHEA:18681]
Member: UDP-N-acetylmuramate--L-alanine ligase (EC 6.3.2.8). Genes: murC (Desaf_3407, F3YWW9)
  UDP-N-acetyl-alpha-D-muramate + L-alanine + ATP = UDP-N-acetyl-alpha-D-muramoyl-L-alanine + ADP + phosphate + H(+) [RHEA:23372]
Member: UDP-N-acetylmuramoyl-L-alanyl-D-glutamate--2,6-diaminopimelate ligase (EC 6.3.2.13). Genes: murE (Desaf_3413, F3YWX5)
  UDP-N-acetyl-alpha-D-muramoyl-L-alanyl-D-glutamate + meso-2,6-diaminopimelate + ATP = UDP-N-acetyl-alpha-D-muramoyl-L-alanyl-gamma-D-glutamyl-meso-2,6-diaminopimelate + ADP + phosphate + H(+) [RHEA:23676]
Member: peptidoglycan glycosyltransferase (EC 2.4.99.28). Genes: Desaf_0251 (F3YU03), rodA (Desaf_1577, F3Z115)
  [GlcNAc-(1->4)-Mur2Ac(oyl-L-Ala-gamma-D-Glu-L-Lys-D-Ala-D-Ala)](n)-di-trans,octa-cis-undecaprenyl diphosphate + beta-D-GlcNAc-(1->4)-Mur2Ac(oyl-L-Ala-gamma-D-Glu-L-Lys-D-Ala-D-Ala)-di-trans,octa-cis-undecaprenyl diphosphate = [GlcNAc-(1->4)-Mur2Ac(oyl-L-Ala-gamma-D-Glu-L-Lys-D-Ala-D-Ala)](n+1)-di-trans,octa-cis-undecaprenyl diphosphate + di-trans,octa-cis-undecaprenyl diphosphate + H(+) [RHEA:23708]
Member: UDP-N-acetylmuramoyl-tripeptide--D-alanyl-D-alanine ligase (EC 6.3.2.10). Genes: murF (Desaf_3412, F3YWX4)
  D-alanyl-D-alanine + UDP-N-acetyl-alpha-D-muramoyl-L-alanyl-gamma-D-glutamyl-meso-2,6-diaminopimelate + ATP = UDP-N-acetyl-alpha-D-muramoyl-L-alanyl-gamma-D-glutamyl-meso-2,6-diaminopimeloyl-D-alanyl-D-alanine + ADP + phosphate + H(+) [RHEA:28374]
Member: phospho-N-acetylmuramoyl-pentapeptide-transferase (EC 2.7.8.13). Genes: mraY (Desaf_3411, F3YWX3)
  UDP-N-acetyl-alpha-D-muramoyl-L-alanyl-gamma-D-glutamyl-meso-2,6-diaminopimeloyl-D-alanyl-D-alanine + di-trans,octa-cis-undecaprenyl phosphate = di-trans,octa-cis-undecaprenyl diphospho-N-acetyl-alpha-D-muramoyl-L-alanyl-D-glutamyl-meso-2,6-diaminopimeloyl-D-alanyl-D-alanine + UMP [RHEA:28386]
Member: undecaprenyldiphospho-muramoylpentapeptide beta-N-acetylglucosaminyltransferase (EC 2.4.1.227). Genes: murG (Desaf_3408, F3YWX0)
  di-trans,octa-cis-undecaprenyl diphospho-N-acetyl-alpha-D-muramoyl-L-alanyl-D-glutamyl-meso-2,6-diaminopimeloyl-D-alanyl-D-alanine + UDP-N-acetyl-alpha-D-glucosamine = di-trans,octa-cis-undecaprenyl diphospho-[N-acetyl-alpha-D-glucosaminyl-(1->4)]-N-acetyl-alpha-D-muramoyl-L-alanyl-D-glutamyl-meso-2,6-diaminopimeloyl-D-alanyl-D-alanine + UDP + H(+) [RHEA:31227]
Other members. Genes: murJ (Desaf_0573, F3YVW8), Desaf_2418 (F3YYI8)

Pathway: peptidoglycan biosynthesis (cell wall biogenesis) in Desulfocurvibacter africanus subsp. africanus str. Walvis Bay.
